# altered phosphatidylinositol 3-kinase-Akt signaling pathway

Organism: Heterocephalus glaber
Source: Rat Genome Database Pathway Ontology annotations
Evidence codes: ISO sequence orthology

A phosphatidylinositol 3-kinase-Akt signaling pathway that deviates from what its normal course should be. Altered phosphatidylinositol 3-kinase-Akt signaling pathway has been implicated in several forms of cancer. The components of the pathway are attractive targets for the development of therapeutics.

Genes annotated directly (5):
- Akt1 (AKT serine/threonine kinase 1): ISO PMID:18955974
- Akt2 (AKT serine/threonine kinase 2): ISO PMID:15166380
- Akt3 (AKT serine/threonine kinase 3): ISO PMID:18955974
- Pik3ca (phosphatidylinositol-4,5-bisphosphate 3-kinase catalytic subunit alpha): ISO PMID:18955974
- Pten (phosphatase and tensin homolog): ISO PMID:18008377

Identifier: PW:0000622
Parent terms: is a phosphatidylinositol 3-kinase-Akt signaling pathway; is a altered phosphatidylinositol 3-kinase class I signaling pathway; is a altered serine/threonine-specific kinase mediated signaling pathway
